chitin deacetylation

Organism: Saccharomyces cerevisiae S288C
Source: YeastCyc 27.5
This pathway was predicted computationally in this organism.

Reactions in order:
1. chitin + H2O => chitosan + acetate (EC 3.5.1.41; CHITIN-DEACETYLASE-RXN)
   enzyme: chitin deacetylase, encoded by CDA1 (YLR307W), CDA2 (YLR308W); evidence: experimental, PMID 9133736
2. coenzyme A + acetate + ATP <=> acetyl-CoA + diphosphate + AMP (EC 6.2.1.1; ACETATE--COA-LIGASE-RXN)
   enzyme: acetyl CoA synthetase, encoded by ACS1 (YAL054C), ACS2 (YLR153C); evidence: experimental, PMID 8910545
3. acetyl-CoA + H2O + glyoxylate => H+ + (S)-malate + coenzyme A (EC 2.3.3.9; MALSYN-RXN)
   enzyme: malate synthase, encoded by MLS1 (YNL117W); evidence: experimental, PMID 1454530
   enzyme: malate synthase, encoded by DAL7 (YIR031C); evidence: experimental, PMID 8462696
4. (S)-malate + NAD+ => pyruvate + CO2 + NADH (EC 1.1.1.38; 1.1.1.39-RXN)
   enzyme: malate dehydrogenase, encoded by MAE1 (YKL029C); evidence: experimental, PMID 9603875

Genes (14): CDA1, CDA2, ACS1, ACS2, MLS1, DAL7, MAE1, PDC1, PDC5, PDC6, ADH2, ADH1, ADH3, ADH5

Identifier: PWY-7118
Pathway class: Chitin Degradation
Linked pathways: pyruvate -> pyruvate fermentation to ethanol II
Evidence: computational
